Organism: Gonium pectorale. Proteins placed by automatic annotation (unreviewed entries).

Sub-pathway: 5-aminolevulinate from L-glutamyl-tRNA(Glu)
Step 1 of 2: glutamyl-tRNA reductase (EC 1.2.1.70). Genes: GPECTOR_4g782 (A0A150GY47)
  (S)-4-amino-5-oxopentanoate + tRNA(Glu) + NADP(+) = L-glutamyl-tRNA(Glu) + NADPH + H(+) [RHEA:12344]
Step 2 of 2: glutamate-1-semialdehyde 2,1-aminomutase (EC 5.4.3.8). Genes: GPECTOR_26g582 (A0A150GFR6)
  (S)-4-amino-5-oxopentanoate = 5-aminolevulinate [RHEA:14265]

Sub-pathway: coproporphyrinogen-III from 5-aminolevulinate
Step 1 of 4: porphobilinogen synthase (EC 4.2.1.24). Genes: GPECTOR_569g605 (A0A150FUN0)
  2 5-aminolevulinate = porphobilinogen + 2 H2O + H(+) [RHEA:24064]
Step 3 of 4: uroporphyrinogen-III synthase (EC 4.2.1.75). Genes: GPECTOR_20g440 (A0A150GIE0)
  hydroxymethylbilane = uroporphyrinogen III + H2O [RHEA:18965]
Step 4 of 4: uroporphyrinogen decarboxylase (EC 4.1.1.37). Genes: GPECTOR_46g227 (A0A150G8L0), GPECTOR_17g932 (A0A150GKC2), GPECTOR_5g429 (A0A150GWT8)
  uroporphyrinogen III + 4 H(+) = coproporphyrinogen III + 4 CO2 [RHEA:19865]

Sub-pathway: protoporphyrinogen-IX from coproporphyrinogen-III (O2 route)
Step 1 of 1: coproporphyrinogen oxidase (EC 1.3.3.3). Genes: GPECTOR_69g403 (A0A150G4S3), GPECTOR_34g815 (A0A150GCT3), GPECTOR_18g148 (A0A150GJL4)
  coproporphyrinogen III + O2 + 2 H(+) = protoporphyrinogen IX + 2 CO2 + 2 H2O [RHEA:18257]

Sub-pathway: protoporphyrin-IX from protoporphyrinogen-IX
Step 1 of 1: protoporphyrinogen oxidase (EC 1.3.3.4). Genes: GPECTOR_18g133 (A0A150GJJ8)
  protoporphyrinogen IX + 3 O2 = protoporphyrin IX + 3 H2O2 [RHEA:25576]

Not placed at a step:
Other members. Genes: GPECTOR_9g449 (A0A150GRE3), GPECTOR_2g1103 (A0A150H0J7)

Pathway: protoporphyrin-IX biosynthesis (porphyrin-containing compound metabolism) in Gonium pectorale.
